# Mycolic acid biosynthesis - Streptomyces violascens
KEGG pathway svio00074
Organism: Streptomyces violascens (Prokaryotes > Bacteria > Actinomycetota > Streptomyces)
Derived from the reference map by orthology, which does not show that the pathway is active here.
Class: Metabolism > Lipid metabolism

Mycolic acids are alpha-alkyl, beta-hydroxy long-chain fatty acids, which are essential components of the cell walls of mycobacteria and related bacteria such as Nocardia and Rhodococcus. The structures of mycolic acids are composed of a meromycolic chain and an alpha-branch. Functional groups and carbon chain lengths vary depending on the genus, species and strain levels of bacteria. Corynebacteria also synthesize mycolic acids, called corynomycolic acids, which are shorter and less modified than mycobacterial mycolic acids. In mycobacteria, the biosynthetic pathway starts with de novo synthesis and elongation of fatty acids by FAS I and FAS II, respectively. FAS II products undergo further elongation, desaturation and modification to produce meromycolic acids, while carboxylation of very-long-chain acyl-CoA further elongated by FAS I yields carboxyacyl-CoA (alpha-branch). Mycolic beta-ketoester formed by condensation of the activated meromycolic chain and the carboxylated acyl chain, upon reduction, leads to the mature mycolate, TMM (trehalose monomycolate). Mycolyltransferase (Ag85) then catalyzes the transfer of a mycolate from TMM to the cell wall arabinogalactan and to other TMMs to form mAGP and TDM (trehalose dimycolate), respectively.

Reactions
* Acetyl-CoA => Malonyl-CoA. ATP + Acetyl-CoA + HCO3- <=> ADP + Orthophosphate + Malonyl-CoA (R00742, EC 6.4.1.2). Catalysed by acetyl-CoA/propionyl-CoA/long-chain acyl-CoA carboxylase, biotin carboxylase, biotin carboxyl carrier protein: HWN34_20310.
* Malonyl-CoA + Acyl-carrier protein => Malonyl-[acyl-carrier protein]. Malonyl-CoA + Acyl-carrier protein <=> CoA + Malonyl-[acyl-carrier protein] (R01626, EC 2.3.1.39). Catalysed by [acyl-carrier-protein] S-malonyltransferase: HWN34_22800.
* Long-chain trans-2-enoyl-[acyl-carrier protein] => Long-chain acyl-[acyl-carrier protein]. Long-chain acyl-[acyl-carrier protein] + NAD+ <=> Long-chain trans-2-enoyl-[acyl-carrier protein] + NADH + H+ (R13261, EC 1.3.1.118). Catalysed by meromycolic acid enoyl-[acyl-carrier protein] reductase: fabI (HWN34_25285).
* Very-long-chain trans-2-enoyl-[acyl-carrier protein] => Very-long-chain acyl-[acyl-carrier protein]. Very-long-chain acyl-[acyl-carrier protein] + NAD+ <=> Very-long-chain trans-2-enoyl-[acyl-carrier protein] + NADH + H+ (R13265, EC 1.3.1.118). Catalysed by meromycolic acid enoyl-[acyl-carrier protein] reductase: fabI.
* Ultra-long-chain mono-unsaturated trans-2-enoyl-[acyl-carrier protein] => Ultra-long-chain mono-unsaturated acyl-[acyl-carrier protein]. Ultra-long-chain mono-unsaturated acyl-[acyl-carrier protein] + NAD+ <=> Ultra-long-chain mono-unsaturated trans-2-enoyl-[acyl-carrier protein] + NADH + H+ (R13269, EC 1.3.1.118). Catalysed by meromycolic acid enoyl-[acyl-carrier protein] reductase: fabI.
* Ultra-long-chain di-unsaturated trans-2-enoyl-[acyl-carrier protein] => Ultra-long-chain di-unsaturated acyl-[acyl-carrier protein]. Ultra-long-chain di-unsaturated acyl-[acyl-carrier protein] + NAD+ <=> Ultra-long-chain di-unsaturated trans-2-enoyl-[acyl-carrier protein] + NADH + H+ (R13273, EC 1.3.1.118). Catalysed by meromycolic acid enoyl-[acyl-carrier protein] reductase: fabI.
* Very-long-chain acyl-CoA => Very-long-chain alpha-carboxyacyl-CoA. ATP + Very-long-chain acyl-CoA + HCO3- <=> ADP + Orthophosphate + Very-long-chain alpha-carboxyacyl-CoA (R13256, EC 6.4.1.-). Catalysed by acetyl-CoA/propionyl-CoA/long-chain acyl-CoA carboxylase, biotin carboxylase, biotin carboxyl carrier protein: HWN34_20310; propionyl-CoA/long-chain acyl-CoA carboxylase carboxyl transferase subunit: HWN34_20335; acyl-CoA carboxylase epsilon subunit: HWN34_20330.
* Apo-[acyl-carrier protein] => Acyl-carrier protein. CoA + Apo-[acyl-carrier protein] <=> Adenosine 3',5'-bisphosphate + Acyl-carrier protein (R01625, EC 2.7.8.7). Catalysed by holo-[acyl-carrier protein] synthase: HWN34_19105; enterobactin synthetase component D / holo-[acyl-carrier protein] synthase: HWN34_28790.

Other genes on the map
* HWN34_22790: acyl carrier protein [K02078]
* HWN34_29775: acyl carrier protein [K02078]
* HWN34_02525: acyl-ACP desaturase [K03921; EC 1.14.19.2, 1.14.19.11, 1.14.19.26]
